# Phosphonate and phosphinate metabolism - Pirellula staleyi
KEGG pathway psl00440
Organism: Pirellula staleyi (Prokaryotes > Bacteria > Planctomycetota > Pirellula)
Genes are placed on KEGG's reference pathway by orthology. The organism may not use every step.
Class: Metabolism > Metabolism of other amino acids

Natural products containing carbon-phosphorous bonds, so-called C-P compounds, are derivatives of phosphonate and phosphinate with substitution of alkyl group for hydrogen of phosphorus-hydrogen bonds. C-P compounds have been found in many organisms, but only protists and bacteria, mostly Actinobacteria, have biosynthetic capacity. A common reaction in the biosynthetic pathway is C-P bond forming reaction from phosphoenolpyruvate (PEP) to phosphonopyruvate (PnPy) catalyzed by PEP phosphomutase. 2-Aminoethylphosphonate (AEP) is the most abundant C-P compound in the natural world. AEP derivatives include phosphonoprotein, phosphonoglycan, and phosphonolipid. Other known C-P compounds are bioactive substances used in medicine (antibiotics) and agriculture (herbicide) such as fosfomycin, FR-33289, rhizocticin, and bialaphos.

## Reactions
* Phosphonoacetaldehyde => Acetaldehyde. Phosphonoacetaldehyde + H2O <=> Acetaldehyde + Orthophosphate (R00747, EC 3.11.1.1). Catalysed by phosphonoacetaldehyde hydrolase: Psta_2132.
* alpha-D-Ribose 1,2-cyclic phosphate 5-phosphate => D-Ribose 1,5-bisphosphate. alpha-D-Ribose 1,2-cyclic phosphate 5-phosphate + H2O <=> D-Ribose 1,5-bisphosphate (R10205, EC 3.1.4.55). Catalysed by phosphoribosyl 1,2-cyclic phosphate phosphodiesterase: Psta_4164.
* 2-Aminoethylphosphonate => Phosphonoacetaldehyde. 2-Aminoethylphosphonate + Pyruvate <=> Phosphonoacetaldehyde + L-Alanine (R04152, EC 2.6.1.37). Catalysed by 2-aminoethylphosphonate-pyruvate transaminase: Psta_3135.
